AGORA2 Klebsiella aerogenes CAV1320, a genome-scale metabolic model of Klebsiella aerogenes CAV1320: subsystems with one or two reactions
Reactions are grouped by the subsystem they have in other AGORA2 strains.

Polycyclic aromatic hydrocarbon degradation
- 1-Hydroxy-2-naphthoate + 2 H+ + NADH + O2 => 1,2-Naphthalenediol + CO2 + H2O + NAD+ in the cytoplasm. Salicylate hydroxylase (EC 1.14.13.1), encoded by Klebsiella_aerogenes_CAV1320__.RAST.CDS.708.
- H+ + NADH + O2 + Salicylic acid, o-Hydroxybenzoic acid => Catechol + CO2 + H2O + NAD+ in the cytoplasm. salicylate,NADH:oxygen oxidoreductase (1-hydroxylating, decarboxylating) (EC 1.14.13.1), encoded by Klebsiella_aerogenes_CAV1320__.RAST.CDS.708.

Carbon fixation pathways in prokaryotes
- 3-hydroxypropanoyl-CoA(4-) <=> H2O + acryloyl-CoA(4-) in the cytoplasm. 3-Hydroxypropionyl-CoA hydro-lyase, encoded by Klebsiella_aerogenes_CAV1320__.RAST.CDS.3040 or Klebsiella_aerogenes_CAV1320__.RAST.CDS.4495.

Aminobenzoate degradation
- 4-nitrophenyl phosphate(2-) + H2O => H+ + phosphate + 4-Hydroxynitrobenzene, p-Nitrophenol in the cytoplasm. 4-Nitrophenyl phosphate phosphohydrolase (EC 3.1.3.1, 3.1.3.2, 3.1.3.41), encoded by Klebsiella_aerogenes_CAV1320__.RAST.CDS.2109.

Phosphonate and phosphinate metabolism
- (2-Aminoethyl)phosphonate + Pyruvate => L-alanine + Phosphonoacetaldehyde in the cytoplasm. 2 aminoethylphosphonate pyruvate transaminase (EC 2.6.1.37), encoded by Klebsiella_aerogenes_CAV1320__.RAST.CDS.3202.

Biosynthesis of siderophore group nonribosomal peptides
- H2O + Isochorismate => 2,3-Dihydro-2,3-dihydroxybenzoate + Pyruvate in the cytoplasm. isochorismatase (EC 3.3.2.1), encoded by Klebsiella_aerogenes_CAV1320__.RAST.CDS.1847 or Klebsiella_aerogenes_CAV1320__.RAST.CDS.355 or Klebsiella_aerogenes_CAV1320__.RAST.CDS.2119.
- 2,3-Dihydro-2,3-dihydroxybenzoate + NAD+ <=> 2,3-Dihydroxybenzoate + H+ + NADH in the cytoplasm. 2,3-dihydro-2,3-dihydroxybenzoate dehydrogenase (EC 1.3.1.28), encoded by Klebsiella_aerogenes_CAV1320__.RAST.CDS.1846.

Nucleotide sugar metabolism
- dTTP + D-Glucose 1-phosphate + H+ => dTDP-glucose(2-) + Diphosphate in the cytoplasm. Glucose-1-Phosphate Thymidylyltransferase (EC 2.7.7.24), encoded by Klebsiella_aerogenes_CAV1320__.RAST.CDS.3087.
- dTDP-glucose(2-) => dTDP-4-dehydro-6-deoxy-alpha-D-glucose(2-) + H2O in the cytoplasm. DTDPglucose 4, 6-Dehydratase (EC 4.2.1.46), encoded by Klebsiella_aerogenes_CAV1320__.RAST.CDS.4748 or Klebsiella_aerogenes_CAV1320__.RAST.CDS.3088.

tRNA Charging
- L-Glutamyl-tRNA(Glu) + H+ + NADPH => L-Glutamate 1-semialdehyde + NADP+ + tRNA (Glu) in the cytoplasm. glutamyl-tRNA reductase (EC 1.2.1.70), encoded by Klebsiella_aerogenes_CAV1320__.RAST.CDS.1238.
- ATP + L-glutamate + tRNA (Glu) => AMP + L-Glutamyl-tRNA(Glu) + Diphosphate in the cytoplasm. Glutamyl-tRNA synthetase (EC 6.1.1.17), encoded by Klebsiella_aerogenes_CAV1320__.RAST.CDS.4468.

Tetrahydrobiopterin metabolism
- GTP + H2O => 7,8-dihydroneopterin 3-triphosphate(4-) + Formate + H+ in the cytoplasm. GTP Cyclohydrolase I (EC 3.5.4.16), encoded by Klebsiella_aerogenes_CAV1320__.RAST.CDS.4637.

Miscellaneous
- CO2 + H2O <=> H+ + Bicarbonate in the cytoplasm. Carboxylic Acid Dissociation (EC 4.2.1.1), encoded by Klebsiella_aerogenes_CAV1320__.RAST.CDS.2641 or Klebsiella_aerogenes_CAV1320__.RAST.CDS.2306 or Klebsiella_aerogenes_CAV1320__.RAST.CDS.1019 or Klebsiella_aerogenes_CAV1320__.RAST.CDS.1484.

Drug metabolism
- ATP [cytoplasm] + H2O [cytoplasm] + potassium [periplasm] => ADP [cytoplasm] + H+ [periplasm] + potassium [cytoplasm] + phosphate [cytoplasm]. H+/K+ Gastric/Non-Gastric P-ATPase And ABC ATPase, periplasmatic (EC 3.6.3.10, 3.6.3.12), no gene assigned.
- 2 H+ [periplasm] + NADH [cytoplasm] + NADP+ [cytoplasm] => 2 H+ [cytoplasm] + NAD+ [cytoplasm] + NADPH [cytoplasm]. NAD(P) transhydrogenase, periplasmatic (EC 1.6.1.1), no gene assigned.

Squalene and cholesterol synthesis
- Isopentenyl diphosphate <=> Dimethylallyl diphosphate in the cytoplasm. Isopentenyl-Diphosphate D-Isomerase (EC 5.3.3.2), encoded by Klebsiella_aerogenes_CAV1320__.RAST.CDS.3996.

Aminophosphonate metabolism
- H2O + Phosphonoacetaldehyde => Acetaldehyde + phosphate in the cytoplasm. phosphonoacetaldehyde hydrolase (EC 3.11.1.1), encoded by Klebsiella_aerogenes_CAV1320__.RAST.CDS.3201.

Oxidative phosphorylation
- H2O + Diphosphate => H+ + 2 phosphate in the cytoplasm. Inorganic Diphosphatase (EC 3.6.1.1), encoded by Klebsiella_aerogenes_CAV1320__.RAST.CDS.2706.

Lipoate metabolism
- ATP + Lipoate <=> lipoyl-AMP(1-) + Diphosphate in the cytoplasm. RE1944 (EC 2.3.1.65), encoded by Klebsiella_aerogenes_CAV1320__.RAST.CDS.2479 or Klebsiella_aerogenes_CAV1320__.RAST.CDS.2480 or Klebsiella_aerogenes_CAV1320__.RAST.CDS.4816.

Selenoamino acid metabolism
- ATP + H2O + Selenide => AMP + phosphate + Selenophosphate in the cytoplasm. Selenophosphate Synthase (EC 2.7.9.3), encoded by Klebsiella_aerogenes_CAV1320__.RAST.CDS.262.